Organism: Fervidobacterium thailandense. Proteins placed by automatic annotation (unreviewed entries).

Sub-pathway: S-adenosyl-L-methionine from L-methionine
Step 1 of 1: methionine adenosyltransferase (EC 2.5.1.6). Genes: metK (A4H02_06565, A0A1E3G3F3)
  L-methionine + ATP + H2O = S-adenosyl-L-methionine + phosphate + diphosphate [RHEA:21080]

Pathway: S-adenosyl-L-methionine biosynthesis (amino-acid biosynthesis) in Fervidobacterium thailandense.
